Fatty acids biosynthesis in Algoriphagus sanaruensis M8-2

Genome GCF_001593605.1 (Bacteroidota); 15 of 15 orthologous groups present.

- AccA, Acetyl-CoA carboxylase alpha subunit (COG0825; EC 6.4.1.2): AO498_RS12120 (WP_067547955.1, 315 aa)
- AccB, Biotin carboxyl carrier protein (COG0511): AO498_RS09430 (WP_067550389.1, 158 aa)
- AccC, Biotin carboxylase (COG0439; EC 6.3.4.14): AO498_RS12240 (WP_067548019.1, 404 aa)
- AccD, Acetyl-CoA carboxylase beta subunit (COG0777; EC 6.4.1.2): AO498_RS01625 (WP_067542824.1, 280 aa)
- FabD, Malonyl CoA-acyl carrier protein transacylase (COG0331; EC 2.3.1.39): AO498_RS16150 (WP_067549897.1, 291 aa)
- FabH, 3-oxoacyl-[acyl-carrier-protein] synthase III (COG0332; EC 2.3.1.41;EC 2.3.1.180): AO498_RS09440 (WP_067550391.1, 332 aa), AO498_RS13370 (WP_067548612.1, 332 aa)
- FabG, 3-oxoacyl-[acyl-carrier-protein] reductase (COG1028; EC 1.1.1.100): AO498_RS02705 (WP_067543441.1, 252 aa), AO498_RS04590 (WP_067544241.1, 263 aa), AO498_RS04930 (WP_067544383.1, 256 aa), AO498_RS05040 (WP_067544419.1, 253 aa), AO498_RS06815 (WP_067545095.1, 226 aa), AO498_RS07175 (WP_067545278.1, 243 aa), AO498_RS08215 (WP_067545856.1, 264 aa), AO498_RS09980 (WP_067546805.1, 271 aa), AO498_RS10600 (WP_067547134.1, 255 aa), AO498_RS12005 (WP_067547887.1, 243 aa), AO498_RS13030 (WP_067548443.1, 252 aa), AO498_RS13045 (WP_067548451.1, 256 aa), AO498_RS14460 (WP_067549192.1, 252 aa), AO498_RS14795 (WP_067549373.1, 290 aa), AO498_RS15125 (WP_067549544.1, 706 aa), AO498_RS15715 (WP_067550578.1, 252 aa), AO498_RS15800 (WP_067549787.1, 241 aa), AO498_RS16410 (WP_067549989.1, 248 aa)
- FabA, 3-hydroxymyristoyl/3-hydroxydecanoyl-[acyl carrier protein] dehydratase (COG0764; EC 4.2.1.59): AO498_RS08125 (WP_067545813.1, 464 aa)
- FabI, Enoyl-[acyl-carrier-protein] reductase (COG0623; EC 1.3.1.9): AO498_RS05780 (WP_067544663.1, 271 aa)
- FabB, 3-oxoacyl-[acyl-carrier-protein] synthase (COG0304; EC 2.3.1.41): AO498_RS13205 (WP_067548529.1, 416 aa)
- PaaJ, Acetyl-CoA acetyltransferase (COG0183; EC 2.3.1.9): AO498_RS02775 (WP_067543481.1, 391 aa), AO498_RS10185 (WP_067546920.1, 393 aa)
- FadB, 3-hydroxyacyl-CoA dehydrogenase (COG1250; EC 1.1.1.35): AO498_RS02770 (WP_067543479.1, 801 aa), AO498_RS10585 (WP_067547128.1, 292 aa), AO498_RS11280 (WP_067547528.1, 297 aa)
- CaiD, Enoyl-CoA hydratase/carnithine racemase (COG1024; EC 4.2.1.17;EC 4.2.1.149): AO498_RS02770 (WP_067543479.1, 801 aa), AO498_RS14615 (WP_067550540.1, 261 aa), AO498_RS16235 (WP_067549928.1, 258 aa)
- CaiA, Acyl-CoA dehydrogenase (COG1960; EC 1.3.99.-): AO498_RS02780 (WP_067543485.1, 597 aa), AO498_RS03905 (WP_067543978.1, 379 aa), AO498_RS05195 (WP_067544469.1, 380 aa), AO498_RS09105 (WP_067546339.1, 357 aa), AO498_RS09640 (WP_067546621.1, 385 aa), AO498_RS09970 (WP_236778587.1, 573 aa), AO498_RS10595 (WP_067547132.1, 402 aa), AO498_RS11100 (WP_067547431.1, 399 aa)
- AcpP, Acyl carrier protein (COG0236): AO498_RS13200 (WP_026950184.1, 78 aa)
